One subsystem of EMBL GEMs Kozakia baliensis DSM 14400, a genome-scale metabolic model of Kozakia baliensis DSM 14400: 3 reactions and 5 genes.
The model file names no subsystems; reactions are grouped by the subsystem or pathway that their identifiers have in BiGG, VMH, KEGG or MetaCyc, so a group may be only a fragment of its pathway.

- ATP + N2-Formyl-N1-(5-phospho-D-ribosyl)glycinamide + L-Glutamine + H2O → ADP + 2-(Formamido)-N1-(5-phospho-D-ribosyl)acetamidine + L-Glutamate + 2 H+ + Phosphate in the cytosol. Phosphoribosylformylglycinamidine synthase (EC 6.3.5.3), encoded by WP_029604849.1 and WP_029604850.1 and WP_029604852.1.
- ATP + 2-(Formamido)-N1-(5-phospho-D-ribosyl)acetamidine → ADP + 5-amino-1-(5-phospho-D-ribosyl)imidazole + H+ + Phosphate in the cytosol. Phosphoribosylaminoimidazole synthetase (EC 6.3.3.1), encoded by WP_070402180.1.
- 2 H2O + O2 + Urate → Allantoin + CO2 + Hydrogen peroxide in the cytosol. Uricase (EC 1.7.3.3), encoded by WP_070402205.1.

Subsystem: Nucleotides and nucleic acids